# Phytohormone action > auxin > conjugation and degradation

Organism: Populus trichocarpa
Source: MapMan bin assignment (PLAZA 5.0)

Phytohormone action > auxin > conjugation and degradation > indole-3-acetic acid-amido synthetase (5):
- LOC7497419 (indole-3-acetic acid-amido synthetase GH3.6)
- LOC18101160 (probable indole-3-acetic acid-amido synthetase GH3.1)
- LOC7469610 (probable indole-3-acetic acid-amido synthetase GH3.1)
- LOC7465052 (probable indole-3-acetic acid-amido synthetase GH3.1)
- LOC18095866 (indole-3-acetic acid-amido synthetase GH3.6)

Phytohormone action > auxin > conjugation and degradation > indole-3-acetic acid carboxyl methyltransferase (MES17) (3):
LOC7494638, LOC7494658, LOC18104692

Phytohormone action > auxin > conjugation and degradation > SAM dependent carboxyl methyltransferase (IAMT1) (1):
- LOC7487519 (indole-3-acetate O-methyltransferase 1)

Phytohormone action > auxin > conjugation and degradation > indole-3-acetic acid dioxygenase (2):
- LOC7489058 (2-oxoglutarate-dependent dioxygenase DAO)
- LOC7480362 (2-oxoglutarate-dependent dioxygenase DAO)

Identifier: 11.2.3
Parent bin: Phytohormone action > auxin
Child terms with annotated genes: Phytohormone action > auxin > conjugation and degradation > indole-3-acetic acid-amido synthetase (5); Phytohormone action > auxin > conjugation and degradation > indole-3-acetic acid carboxyl methyltransferase (MES17) (3); Phytohormone action > auxin > conjugation and degradation > SAM dependent carboxyl methyltransferase (IAMT1) (1); Phytohormone action > auxin > conjugation and degradation > indole-3-acetic acid dioxygenase (2)
